Methane metabolism - Flavobacterium kingsejongi
KEGG pathway fki00680
Organism: Flavobacterium kingsejongi (Prokaryotes > Bacteria > Bacteroidota > Flavobacterium)
Genes are placed on KEGG's reference pathway by orthology. The organism may not use every step.
Class: Metabolism > Energy metabolism

Methane is metabolized principally by methanotrophs and methanogens in the global carbon cycle. Methanotrophs consume methane as the only source of carbon, while methanogens produce methane as a metabolic byproduct. Methylotrophs, which are microorganisms that can obtain energy for growth by oxidizing one-carbon compounds, such as methanol and methane, are situated between methanotrophs and methanogens. Methanogens can obtain energy for growth by converting a limited number of substrates to methane under anaerobic conditions. Three types of methanogenic pathways are known: CO2 to methane, methanol to methane, and acetate to methane. Methanogens use 2-mercaptoethanesulfonate (CoM; coenzyme M) as the terminal methyl carrier in methanogenesis and have four enzymes for CoM biosynthesis. Coenzyme B-Coenzyme M heterodisulfide reductase (Hdr), requiring for the final reaction steps of methanogenic pathway, is divided into two types: cytoplasmic HdrABC in most methanogens and membrane-bound HdrED in Methanosarcina species. In methanotrophs and methyltrophs methane is oxidized to form formaldehyde, which is at the diverging point for further oxidation to CO2 for energy source and assimilation for biosynthesis. There are three pathways that convert formaldehyde to C2 or C3 compounds: serine pathway, ribulose monophosphate pathway, and xylulose monophosphate pathway. The first two pathways are found in prokaryotes and the third is found in yeast. As a special case of methylotrophs, various amines can be used as carbon sources in trimethylamine metabolism.

## Serine biosynthesis, glycerate-3P => serine (module M00020, partly present)
1) 3-Phospho-D-glycerate => 3-Phosphonooxypyruvate. 3-Phospho-D-glycerate + NAD+ <=> 3-Phosphonooxypyruvate + NADH + H+ (R01513, EC 1.1.1.95). Catalysed by D-3-phosphoglycerate dehydrogenase / 2-oxoglutarate reductase: FK004_05820, FK004_13870, FK004_16280.
2) 3-Phosphonooxypyruvate => O-Phospho-L-serine. O-Phospho-L-serine + 2-Oxoglutarate <=> 3-Phosphonooxypyruvate + L-Glutamate (R04173, EC 2.6.1.52). Catalysed by phosphoserine aminotransferase: FK004_16275.
3) O-Phospho-L-serine => L-Serine. Reaction R00582. No gene is listed for this step.

## Formaldehyde assimilation, xylulose monophosphate pathway (module M00344, partly present)
1) Formaldehyde => Glycerone. Reaction R01440. No gene is listed for this step.
2) Glycerone => Glycerone phosphate. Reaction R01011. No gene is listed for this step.
3) Glycerone phosphate <=> D-Fructose 1,6-bisphosphate. D-Fructose 1,6-bisphosphate <=> Glycerone phosphate + D-Glyceraldehyde 3-phosphate (R01068, EC 4.1.2.13). Catalysed by fructose-bisphosphate aldolase, class II: FK004_07770; fructose-bisphosphate aldolase, class I: FK004_11455.
4) D-Fructose 1,6-bisphosphate => D-Fructose 6-phosphate. D-Fructose 1,6-bisphosphate + H2O <=> D-Fructose 6-phosphate + Orthophosphate (R00762, EC 3.1.3.11). Catalysed by fructose-1,6-bisphosphatase I: FK004_02375.

## Further reactions
Glycine => L-Serine. 5,10-Methylenetetrahydrofolate + Glycine + H2O <=> Tetrahydrofolate + L-Serine (R00945, EC 2.1.2.1). Catalysed by glycine hydroxymethyltransferase: glyA (FK004_15250).
2-Phospho-D-glycerate <=> Phosphoenolpyruvate. 2-Phospho-D-glycerate <=> Phosphoenolpyruvate + H2O (R00658, EC 4.2.1.11). Catalysed by enolase 1/2/3: FK004_08860.
Phosphoenolpyruvate => Oxaloacetate. Orthophosphate + Oxaloacetate <=> H2O + Phosphoenolpyruvate + CO2 (R00345, EC 4.1.1.31). Catalysed by phosphoenolpyruvate carboxylase: FK004_17820.
Oxaloacetate => (S)-Malate. (S)-Malate + NAD+ <=> Oxaloacetate + NADH + H+ (R00342, EC 1.1.1.37). Catalysed by malate dehydrogenase: FK004_17115.
Coenzyme M 7-mercaptoheptanoylthreonine-phosphate heterodisulfide => Coenzyme B + Coenzyme M. Coenzyme M 7-mercaptoheptanoylthreonine-phosphate heterodisulfide + Dihydromethanophenazine <=> Coenzyme B + Coenzyme M + Methanophenazine (R04540, EC 1.8.98.1). Catalysed by heterodisulfide reductase subunit D: FK004_14905.
Acetate <=> Acetyl-CoA. ATP + Acetate + CoA <=> AMP + Diphosphate + Acetyl-CoA (R00235, EC 6.2.1.1). Catalysed by acetyl-CoA synthetase: FK004_14735.
(2R)-O-Phospho-3-sulfolactate => (2R)-3-Sulfolactate. (2R)-O-Phospho-3-sulfolactate + H2O <=> (2R)-3-Sulfolactate + Orthophosphate (R05789, EC 3.1.3.71). Catalysed by 2-phosphosulfolactate phosphatase: FK004_14680.
(2R)-3-Sulfolactate => 3-Sulfopyruvate. (2R)-3-Sulfolactate + NAD+ <=> 3-Sulfopyruvate + NADH + H+ (R07136, EC 1.1.1.37). Catalysed by malate dehydrogenase: FK004_17115.
D-Fructose 6-phosphate => D-Fructose 1,6-bisphosphate. ATP + D-Fructose 6-phosphate <=> ADP + D-Fructose 1,6-bisphosphate (R00756, EC 2.7.1.11). Catalysed by 6-phosphofructokinase 1: FK004_14955.
L-Serine => 5,10-Methylenetetrahydromethanopterin. L-Serine + 5,6,7,8-Tetrahydromethanopterin <=> 5,10-Methylenetetrahydromethanopterin + Glycine + H2O (R09099, EC 2.1.2.1). Catalysed by glycine hydroxymethyltransferase: glyA.
2-Phospho-D-glycerate <=> 3-Phospho-D-glycerate (R01518, EC 5.4.2.12). Catalysed by 2,3-bisphosphoglycerate-independent phosphoglycerate mutase: FK004_01325.
